L-lysine degradation via saccharopine pathway in Bradyrhizobium frederickii

Class: Amino-acid degradation. Proteins placed by automatic annotation (unreviewed entries).

Sub-pathway: glutaryl-CoA from L-lysine
Step 6 of 6: dihydrolipoyllysine-residue succinyltransferase (EC 2.3.1.61). Genes: odhB (E4K66_33285, A0A4Y9KRR6)
  N(6)-[(R)-dihydrolipoyl]-L-lysyl-[protein] + succinyl-CoA = N(6)-[(R)-S(8)-succinyldihydrolipoyl]-L-lysyl-[protein] + CoA [RHEA:15213]
